4-aminobenzoate biosynthesis

Organism: Micromonas pusilla CCMP1545
Source: MpusillaCyc enzyme list, placed on PMN pathways by enzyme name (computationally predicted pathway/genome database)

Identifier: PWY-6543
Synonyms: pABA biosynthesis I; plastidial PABA biosynthesis; PABA biosynthesis in plastids; p-aminobenzoate biosynthesis I
Pathway class: 4-Aminobenzoate Biosynthesis
Linked pathways: 4-aminobenzoate -> tetrahydrofolate biosynthesis I
Evidence in the reference record: experimental

Summary (from the reference record of this pathway):
4-Aminobenzoate is an important metabolic intermediate, leading to the biosynthesis of various products such as folates, ubiquinone (in eukaryotes), and various bacterial antibiotics (e.g.. candicidin). 4-Aminobenzoate is produced from chorismate in two steps. In the first step EC 2.6.1.85, aminodeoxychorismate synthase, synthesizes 4-amino-4-deoxychorismate from chorismate and L-glutamine. The enzyme is composed from two subunit, PabA and PabB (in some organisms they are fused together into a bifunctional protein). PabA functions as a glutaminase, but only when in complex with PabB. PabB is an aminodeoxychorismate synthase that utilizes chorismate, and the nacent ammonia derived from glutamine hydrolysis by PabA, as substrates. In the absence of PabA, PabB can utilize added ammonia (at a reduced rate) to aminate chorismate and produce 4-amino-4-deoxychorismate [PMID 1637823, 2251281]. In the second step EC 4.1.3.38, aminodeoxychorismate lyase (PabC), forms the final product. The reaction involves the elimination of pyruvate from 4-amino-4-deoxychorismate with concomitant aromatization of the cyclohexadiene ring. The enzyme is classified as an α,β-lyase of the fold-type IV family, and requires pyridoxal 5'-phosphate for activity [PMID 11011151].

Steps:
1. chorismate + L-glutamine => 4-amino-4-deoxychorismate + L-glutamate (EC 2.6.1.85; PABASYN-RXN)
   enzyme: 4-amino-4-deoxychorismate synthase, encoded by MICPUC2.E_GW1.17.203.1
2. 4-amino-4-deoxychorismate => H+ + 4-aminobenzoate + pyruvate (EC 4.1.3.38; ADCLY-RXN)
   enzyme: aminodeoxychorismate lyase, encoded by GENEMARK1.C_7_T10048

Genes (2): MICPUC2.E_GW1.17.203.1, GENEMARK1.C_7_T10048
